Tryptophan metabolism in unclassified Lachnoclostridium (metagenomic species pangenome msp_1305)
Subsystem of Gut microbiome atlas model msp_1305, a genome-scale metabolic model of unclassified Lachnoclostridium (metagenomic species pangenome msp_1305). It holds 4 reactions.
The model file names no subsystems; reactions are grouped by the subsystem or pathway that their identifiers have in BiGG, VMH, KEGG or MetaCyc, so a group may be only a fragment of its pathway.

1. L-Tryptophan:oxygen 2-oxidoreductase(decarboxylating) (rxn00479), EC 1.13.12.3
   O2 + L-Tryptophan => H2O + CO2 + Indole-3-acetamide  (cytosol)

2. N-Formylanthranilate amidohydrolase (rxn00729), EC 3.5.1.9
   H2O + Formylanthranilate <=> Formate + H+ + Anthranilate  (cytosol)

3. N-Formyl-L-kynurenine amidohydrolase (rxn01437), EC 3.5.1.9
   H2O + N-Formylkynurenine <=> Formate + H+ + L-Kynurenine  (cytosol)

4. Aryl-formylamine amidohydrolase (rxn03362), EC 3.5.1.9
   H2O + 5-Hydroxy-N-formylkynurenine <=> Formate + H+ + 5-Hydroxykynurenine  (cytosol)